Two-component system - Planococcus maritimus
KEGG pathway pmat02020
Organism: Planococcus maritimus (Prokaryotes > Bacteria > Bacilli > Planococcus)
Derived from the reference map by orthology, which does not show that the pathway is active here.
Only part of this genome's gene assignments is listed here.
Class: Environmental Information Processing > Signal transduction

[Interactions and regulation (reference wiring, genes placed by orthology)]
Orthophosphate is linked to BBI11_07455 [phoR] (relation type not given).
BBI11_03170 [desK] activates BBI11_03175 [desR] by phosphorylation.
BBI11_03175 [desR] induces expression of BBI11_03165 [FAD6].
Oxygen is linked to BBI11_10305 [resE] (relation type not given).
BBI11_12345 [kinB] activates BBI11_13920 [spo0F] by phosphorylation.
BBI11_11530 [kinE] activates BBI11_13920 [spo0F] by phosphorylation.
Magnesium cation/Citrate is linked to BBI11_14960 [citS] (relation type not given).
(S)-Malate is linked to BBI11_00610 [yufL] (relation type not given).

[Genes]
BBI11_12280: NAD-dependent malic enzyme [K00027; EC 1.1.1.38]
BBI11_05605: cytochrome ubiquinol oxidase subunit I [K00425; EC 7.1.1.7]
BBI11_05610: cytochrome D ubiquinol oxidase subunit II [K00426; EC 7.1.1.7]
BBI11_13960: acetyl-CoA acetyltransferase [K00626; EC 2.3.1.9]
BBI11_00370: alkaline phosphatase [K01077; EC 3.1.3.1]
BBI11_14555: glutaminase A [K01425; EC 3.5.1.2]
BBI11_13835: UDP-N-acetylglucosamine 2-epimerase [K01791; EC 5.1.3.14]
BBI11_10460: type I glutamate--ammonia ligase [K01915; EC 6.3.1.2]
BBI11_11260: heme A synthase [K02259; EC 1.17.99.9]
BBI11_02010: flagellar biosynthesis anti-sigma factor FlgM [K02398]
BBI11_01940: flagellin [K02406]
BBI11_13645: UDP-N-acetyl-D-mannosamine dehydrogenase [K02472; EC 1.1.1.336]
BBI11_13920: two-component system response regulator [K02490]
BBI11_01990: chemotaxis protein MotA [K02556]
BBI11_12440: protease Do [K04771; EC 3.4.21.107]
BBI11_13565: serine protease [K04771; EC 3.4.21.107]
BBI11_03490: D-alanyl-D-alanine carboxypeptidase [K07260; EC 3.4.17.14]
BBI11_07455: PAS domain-containing sensor histidine kinase [K07636; EC 2.7.13.3]
BBI11_10305: histidine kinase [K07651; EC 2.7.13.3]
BBI11_00730: cell wall metabolism sensor histidine kinase WalK [K07652; EC 2.7.13.3]
BBI11_16090: histidine kinase [K07652; EC 2.7.13.3]
BBI11_03175: DNA-binding response regulator [K07693]
BBI11_12345: two-component sensor histidine kinase [K07697; EC 2.7.13.3]
BBI11_04495: hypothetical protein [K07718; EC 2.7.13.3]
BBI11_15630: hypothetical protein [K07718; EC 2.7.13.3]
BBI11_11915: histidine kinase [K07777; EC 2.7.13.3]
BBI11_03170: sensor histidine kinase [K07778; EC 2.7.13.3]
BBI11_03165: fatty acid desaturase [K10255; EC 1.14.19.23, 1.14.19.45]
BBI11_00610: two-component system sensor histidine kinase DcuS [K11614; EC 2.7.13.3]
BBI11_06270: sensor histidine kinase [K11633; EC 2.7.13.3]
BBI11_14960: ATPase [K11637; EC 2.7.13.3]
BBI11_12065: C4-dicarboxylate ABC transporter substrate-binding protein [K11688]
BBI11_11530: PAS domain-containing sensor histidine kinase [K13533; EC 2.7.13.3]
BBI11_13485: two-component sensor histidine kinase [K14982; EC 2.7.13.3]
